(R)-pantothenate biosynthesis in Meridianimarinicoccus roseus

Class: Cofactor biosynthesis. Proteins placed by automatic annotation (unreviewed entries).

Sub-pathway: (R)-pantoate from 3-methyl-2-oxobutanoate
Step 1 of 2: 3-methyl-2-oxobutanoate hydroxymethyltransferase (EC 2.1.2.11). Genes: panB (DKT77_17300, A0A2V2L7I9)
  (6R)-5,10-methylene-5,6,7,8-tetrahydrofolate + 3-methyl-2-oxobutanoate + H2O = 2-dehydropantoate + (6S)-5,6,7,8-tetrahydrofolate [RHEA:11824]
Step 2 of 2: 2-dehydropantoate 2-reductase (EC 1.1.1.169). Genes: DKT77_04755 (A0A2V2LII5), DKT77_00265 (A0A2V2LNW0)
  (R)-pantoate + NADP(+) = 2-dehydropantoate + NADPH + H(+) [RHEA:16233]

Sub-pathway: (R)-pantothenate from (R)-pantoate and beta-alanine
Step 1 of 1: pantoate--beta-alanine ligase (AMP-forming) (EC 6.3.2.1). Genes: panC (DKT77_17295, A0A2V2LFX9)
  (R)-pantoate + beta-alanine + ATP = (R)-pantothenate + AMP + diphosphate + H(+) [RHEA:10912]
